Organism: Oceanobacillus sojae. Proteins placed by automatic annotation (unreviewed entries).

Sub-pathway: glutaryl-CoA from L-lysine
Step 6 of 6: dihydrolipoyllysine-residue succinyltransferase (EC 2.3.1.61). Genes: odhB (OSO01_04590, A0A511ZE61)
  N(6)-[(R)-dihydrolipoyl]-L-lysyl-[protein] + succinyl-CoA = N(6)-[(R)-S(8)-succinyldihydrolipoyl]-L-lysyl-[protein] + CoA [RHEA:15213]

Pathway: L-lysine degradation via saccharopine pathway (amino-acid degradation) in Oceanobacillus sojae.
